Organism: Oryza glaberrima
Source: OglaberrimaCyc enzyme list, placed on PMN pathways by enzyme name (computationally predicted pathway/genome database)

Steps:
1. H+ + antheraxanthin + L-ascorbate => zeaxanthin + dehydroascorbate + H2O (EC 1.10.99.3)
   enzyme: violaxanthin de-epoxidase, encoded by ORGLA02G0349000, ORGLA04G0070600
   follows step 2
2. zeaxanthin + 2 reduced ferredoxin [iron-sulfur] cluster + 2 H+ + dioxygen => antheraxanthin + 2 oxidized ferredoxin [iron-sulfur] cluster + H2O (EC 1.14.13.90)
   enzyme: zeaxanthin epoxidase, encoded by ORGLA04G0230600, ORGLA04G0111900, ORGLA12G0011600, ORGLA09G0167300, ORGLA08G0140300, ORGLA02G0206800, ORGLA11G0204100
3. H+ + violaxanthin + L-ascorbate => antheraxanthin + dehydroascorbate + H2O (EC 1.10.99.3)
   enzyme: violaxanthin de-epoxidase, encoded by ORGLA02G0349000, ORGLA04G0070600
   follows step 4
4. antheraxanthin + 2 reduced ferredoxin [iron-sulfur] cluster + 2 H+ + dioxygen => violaxanthin + 2 oxidized ferredoxin [iron-sulfur] cluster + H2O (EC 1.14.13.90)
   enzyme: antheraxanthin epoxidase, encoded by ORGLA04G0230600, ORGLA04G0111900, ORGLA12G0011600, ORGLA09G0167300, ORGLA08G0140300, ORGLA02G0206800, ORGLA11G0204100
   follows step 2

Genes (9): ORGLA02G0349000, ORGLA04G0070600, ORGLA04G0230600, ORGLA04G0111900, ORGLA12G0011600, ORGLA09G0167300, ORGLA08G0140300, ORGLA02G0206800, ORGLA11G0204100

The pathway described above is: violaxanthin, antheraxanthin and zeaxanthin interconversion

Identifier: PWY-5945
Synonyms: xanthophyll cycle; VAZ cycle; violaxanthin, antheraxanthin and zeaxanthin cycle
Pathway class: C40 Carotenoid Biosynthesis; Metabolite Interconversion
Part of: superpathway of carotenoid biosynthesis in plants
Evidence in the reference record: computational, experimental
References: PMID 12237386

Summary (from the reference record of this pathway):
General information: Carotenoids with cyclic ends are integral constituents of plants, algae and cyanobacteria photosynthetic reaction centers. Animals, including humans, cannot synthesize carotenoids, although they are an essential source of retinoids and vitamin A. These isoprenoids pigments are lipid-soluble and are involved in a variety of functions including: protection against photooxidative stress through energy-dissipation of excess light absorbed by the antenna pigments; light-harvest for photosynthesis; the prominent lutein, as well as zeaxanthin, are involved in the reduction of cataract and macular degeneration; others are exploited as coloring agents in flowers and fruits to attract pollinators (and in industry as food colorant) and agents of seed dispersal; finally they are precursors for the plant growth hormone abscisic acid and vitamin A (for a succinct review of the applications of carotenoids, see [PMID 15012246]). Carotenoids are C40 isoprenoids which consist of eight isoprene units and can be divided in two major groups: carotene and xanthophylls. Carotenes are linear or cyclized hydrocarbons such as lycopene, α-carotene and β-carotene. Xanthophylls are oxygenated derivatives (epoxy, keto or hydroxyl groups) of carotenes; for example: lutein, zeaxanthin. The carotenoid composition varies from species to species; the concentration and composition of xanthophylls are affected by light intensity and the accumulation of specific carotenoids in fruit and flower chromoplasts is a highly, developmentally regulated process [PMID 12232210, 8485401]. Important carotenoids variations are observed during fruit ripening (for review, see [PMID 10205893]). Higher plant chloroplasts typically accumulate lutein, β-carotene, violaxanthin and neoxanthin in the thylakoid membrane-bound photosystems [PMID 1885603]. β-Carotene is generally found in the reaction center where it plays a critical photoprotective role by quenching triplet chlorophyll and singlet oxygen, and can undergo rapid degradation during photooxidation. Adjacent to the reaction centers, in the core complex proteins, β-carotene and lutein can be found [PMID 1885603, 8444169]. Finally, the surrounding antenna complexes contain xanthophylls (lutein, violaxanthin and neoxanthin) [PMID 1885603, 8444169]. In the chromoplasts of ripening fruits and flower petals, and in the chloroplasts of senescing leaves, the carotenoids are found in membranes or in oil bodies or other structures within the stroma. This pathway: The epoxidation reaction of the xanthophyll cycle consists of the conversion of zeaxanthin to antheraxanthin and violaxanthin and is carried out by the zeaxanthin epoxidase. The isolated cDNA for this enzyme from tobacco was used to identify potential epoxidases of other plants. It has been demonstrated that in Arabidopsis plants defective in osmotic stress-regulated gene induction the LOS6/ABA1 gene encodes a zeaxanthin epoxidase that functions in ABA biosynthesis [PMID 11779861].
